L-lysine biosynthesis via AAA pathway in Sistotremastrum niveocremeum HHB9708

Class: Amino-acid biosynthesis. Proteins placed by automatic annotation (unreviewed entries).

Sub-pathway: L-alpha-aminoadipate from 2-oxoglutarate
Step 1 of 5: homocitrate synthase (EC 2.3.3.14). Genes: SISNIDRAFT_486530 (A0A164TMX7)
  acetyl-CoA + 2-oxoglutarate + H2O = (2R)-homocitrate + CoA + H(+) [RHEA:12929]
Step 3 of 5: homoaconitate hydratase (EC 4.2.1.36). Genes: SISNIDRAFT_486508 (A0A164TLZ1)
  (2R,3S)-homoisocitrate = cis-homoaconitate + H2O [RHEA:15485]

Sub-pathway: L-lysine from L-alpha-aminoadipate (fungal route)
Step 1 of 3: L-aminoadipate-semialdehyde dehydrogenase (EC 1.2.1.31); L-2-aminoadipate reductase (EC 1.2.1.95). Genes: SISNIDRAFT_482173 (A0A164YUD6)
  (S)-2-amino-6-oxohexanoate + NAD(+) + H2O = L-2-aminoadipate + NADH + 2 H(+) [RHEA:12308]
  (S)-2-amino-6-oxohexanoate + AMP + diphosphate + NADP(+) = L-2-aminoadipate + NADPH + ATP + H(+) [RHEA:46936]
  (S)-2-amino-6-oxohexanoate + NADP(+) + H2O = L-2-aminoadipate + NADPH + 2 H(+) [RHEA:12304]
Step 3 of 3: saccharopine dehydrogenase (NAD(+), L-lysine-forming) (EC 1.5.1.7). Genes: SISNIDRAFT_451765 (A0A164XKY2)
  L-saccharopine + NAD(+) + H2O = L-lysine + 2-oxoglutarate + NADH + H(+) [RHEA:12440]
